L-arginine biosynthesis in Lusitaniella coriacea LEGE 07157

Class: Amino-acid biosynthesis. Proteins placed by automatic annotation (unreviewed entries).

Sub-pathway: N(2)-acetyl-L-ornithine from L-glutamate
Step 1 of 4: amino-acid N-acetyltransferase (EC 2.3.1.1); glutamate N-acetyltransferase (EC 2.3.1.35). Genes: argJ (IQ249_03720, A0A8J7ARS7)
  L-glutamate + acetyl-CoA = N-acetyl-L-glutamate + CoA + H(+) [RHEA:24292]
  N(2)-acetyl-L-ornithine + L-glutamate = N-acetyl-L-glutamate + L-ornithine [RHEA:15349]
Step 2 of 4: acetylglutamate kinase (EC 2.7.2.8). Genes: argB (IQ249_00700, A0A8J7AZS7)
  N-acetyl-L-glutamate + ATP = N-acetyl-L-glutamyl 5-phosphate + ADP [RHEA:14629]
Step 3 of 4: N-acetyl-gamma-glutamyl-phosphate reductase (EC 1.2.1.38). Genes: argC (IQ249_16350, A0A8J7DYA3)
  N-acetyl-L-glutamate 5-semialdehyde + phosphate + NADP(+) = N-acetyl-L-glutamyl 5-phosphate + NADPH + H(+) [RHEA:21588]
Step 4 of 4: acetylornithine transaminase (EC 2.6.1.11). Genes: argD (IQ249_11140, A0A8J7DWH0)
  N(2)-acetyl-L-ornithine + 2-oxoglutarate = N-acetyl-L-glutamate 5-semialdehyde + L-glutamate [RHEA:18049]

Sub-pathway: carbamoyl phosphate from bicarbonate
Step 1 of 1: carbamoyl-phosphate synthase (glutamine-hydrolyzing) (EC 6.3.5.5). Genes: carA (IQ249_10585, A0A8J7J2D8)
  hydrogencarbonate + L-glutamine + 2 ATP + H2O = carbamoyl phosphate + L-glutamate + 2 ADP + phosphate + 2 H(+) [RHEA:18633]
  L-glutamine + H2O = L-glutamate + NH4(+) [RHEA:15889]
Step 1 of 1: carbamoyl-phosphate synthase (glutamine-hydrolyzing) (EC 6.3.5.5); carbamoyl-phosphate synthase (ammonia) (EC 6.3.4.16). Genes: carB (IQ249_14695, A0A8J7E0J6)
  hydrogencarbonate + L-glutamine + 2 ATP + H2O = carbamoyl phosphate + L-glutamate + 2 ADP + phosphate + 2 H(+) [RHEA:18633]
  hydrogencarbonate + NH4(+) + 2 ATP = carbamoyl phosphate + 2 ADP + phosphate + 2 H(+) [RHEA:18029]

Sub-pathway: L-arginine from L-ornithine and carbamoyl phosphate
Step 2 of 3: argininosuccinate synthase (EC 6.3.4.5). Genes: argG (IQ249_25260, A0A8J7E0L8)
  L-citrulline + L-aspartate + ATP = 2-(N(omega)-L-arginino)succinate + AMP + diphosphate + H(+) [RHEA:10932]
Step 3 of 3: argininosuccinate lyase (EC 4.3.2.1). Genes: argH (IQ249_19020, A0A8J7J5F8)
  2-(N(omega)-L-arginino)succinate = fumarate + L-arginine [RHEA:24020]
